One subsystem of model_violacein_o2 (27410/group-assignment-2021-group_1_vibrio_natriegens_2021), a genome-scale metabolic model of Vibrio natriegens NBRC 15636 = ATCC 14048 = DSM 759: 122 reactions and 49 genes.
The model file names no subsystems; reactions are grouped by the subsystem or pathway that their identifiers have in BiGG, VMH, KEGG or MetaCyc, so a group may be only a fragment of its pathway.

- Acetoacetyl-ACP + H+ + Nicotinamide adenine dinucleotide phosphate - reduced <=> (3R)-3-Hydroxyacyl-[acyl-carrier protein] + Nicotinamide adenine dinucleotide phosphate in the cytosol. 3-oxoacyl-[acyl-carrier-protein] reductase (n-C4:0) (EC 1.1.1.100), encoded by WP_014233979.1 or WP_020333736.1 or WP_020334192.1 or WP_024372813.1.
- (3R)-3-Hydroxyacyl-[acyl-carrier protein] => But-2-enoyl-[acyl-carrier protein] + H2O in the cytosol. 3-hydroxyacyl-[acyl-carrier-protein] dehydratase (n-C4:0) (EC 4.2.1.58), encoded by WP_014231880.1 or WP_014232754.1.
- But-2-enoyl-[acyl-carrier protein] + H+ + Nicotinamide adenine dinucleotide - reduced => Butyryl-ACP (n-C4:0ACP) + Nicotinamide adenine dinucleotide in the cytosol. Enoyl-[acyl-carrier-protein] reductase (NADH) (n-C4:0) (EC 2.3.1.-), encoded by WP_020333770.1.
- Butyryl-ACP (n-C4:0ACP) + H+ + Malonyl-[acyl-carrier protein] => 3-Oxohexanoyl-[acyl-carrier protein] + Acyl carrier protein + CO2 in the cytosol. 3-oxoacyl-[acyl-carrier-protein] synthase (n-C6:0) (EC 2.3.1.86), encoded by WP_014232490.1 or WP_014232616.1 or WP_020334842.1.
- 3-Oxohexanoyl-[acyl-carrier protein] + H+ + Nicotinamide adenine dinucleotide phosphate - reduced <=> (R)-3-Hydroxyhexanoyl-[acyl-carrier protein] + Nicotinamide adenine dinucleotide phosphate in the cytosol. 3-oxoacyl-[acyl-carrier-protein] reductase (n-C6:0) (EC 2.3.1.86), encoded by WP_014233979.1 or WP_020333736.1 or WP_020334192.1 or WP_024372813.1.
- (R)-3-Hydroxyhexanoyl-[acyl-carrier protein] => H2O + Trans-Hex-2-enoyl-[acyl-carrier protein] in the cytosol. 3-hydroxyacyl-[acyl-carrier-protein] dehydratase (n-C6:0) (EC 4.2.1.59), encoded by WP_014231880.1 or WP_014232754.1.
- H+ + Nicotinamide adenine dinucleotide - reduced + Trans-Hex-2-enoyl-[acyl-carrier protein] => Hexanoyl-ACP (n-C6:0ACP) + Nicotinamide adenine dinucleotide in the cytosol. Enoyl-[acyl-carrier-protein] reductase (NADH) (n-C6:0) (EC 2.3.1.-), encoded by WP_020333770.1.
- H+ + Hexanoyl-ACP (n-C6:0ACP) + Malonyl-[acyl-carrier protein] => 3-Oxooctanoyl-[acyl-carrier protein] + Acyl carrier protein + CO2 in the cytosol. 3-oxoacyl-[acyl-carrier-protein] synthase (n-C8:0) (EC 2.3.1.86), encoded by WP_014232490.1 or WP_014232616.1 or WP_020334842.1.
- 3-Oxooctanoyl-[acyl-carrier protein] + H+ + Nicotinamide adenine dinucleotide phosphate - reduced <=> (R)-3-Hydroxyoctanoyl-[acyl-carrier protein] + Nicotinamide adenine dinucleotide phosphate in the cytosol. 3-oxoacyl-[acyl-carrier-protein] reductase (n-C8:0) (EC 2.3.1.86), encoded by WP_014233979.1 or WP_020333736.1 or WP_020334192.1 or WP_024372813.1.
- (R)-3-Hydroxyoctanoyl-[acyl-carrier protein] => H2O + Trans-Oct-2-enoyl-[acyl-carrier protein] in the cytosol. 3-hydroxyacyl-[acyl-carrier-protein] dehydratase (n-C8:0) (EC 4.2.1.59), encoded by WP_014231880.1 or WP_014232754.1.
- H+ + Nicotinamide adenine dinucleotide - reduced + Trans-Oct-2-enoyl-[acyl-carrier protein] => Nicotinamide adenine dinucleotide + Octanoyl-ACP (n-C8:0ACP) in the cytosol. Enoyl-[acyl-carrier-protein] reductase (NADH) (n-C8:0) (EC 2.3.1.-), encoded by WP_020333770.1.
- H+ + Malonyl-[acyl-carrier protein] + Octanoyl-ACP (n-C8:0ACP) => 3-Oxodecanoyl-[acyl-carrier protein] + Acyl carrier protein + CO2 in the cytosol. 3-oxoacyl-[acyl-carrier-protein] synthase (n-C10:0) (EC 2.3.1.86), encoded by WP_014232490.1 or WP_014232616.1 or WP_020334842.1.
- 3-Oxodecanoyl-[acyl-carrier protein] + H+ + Nicotinamide adenine dinucleotide phosphate - reduced <=> (R)-3-Hydroxydecanoyl-[acyl-carrier protein] + Nicotinamide adenine dinucleotide phosphate in the cytosol. 3-oxoacyl-[acyl-carrier-protein] reductase (n-C10:0) (EC 2.3.1.86), encoded by WP_014233979.1 or WP_020333736.1 or WP_020334192.1 or WP_024372813.1.
- (R)-3-Hydroxydecanoyl-[acyl-carrier protein] => H2O + Trans-Dec-2-enoyl-[acyl-carrier protein] in the cytosol. 3-hydroxyacyl-[acyl-carrier-protein] dehydratase (n-C10:0) (EC 4.2.1.59), encoded by WP_014231880.1 or WP_014232754.1.
- H+ + Nicotinamide adenine dinucleotide - reduced + Trans-Dec-2-enoyl-[acyl-carrier protein] => Decanoyl-ACP (n-C10:0ACP) + Nicotinamide adenine dinucleotide in the cytosol. Enoyl-[acyl-carrier-protein] reductase (NADH) (n-C10:0) (EC 2.3.1.-), encoded by WP_020333770.1.
- Decanoyl-ACP (n-C10:0ACP) + H+ + Malonyl-[acyl-carrier protein] => 3-Oxododecanoyl-[acyl-carrier protein] + Acyl carrier protein + CO2 in the cytosol. 3-oxoacyl-[acyl-carrier-protein] synthase (n-C12:0) (EC 2.3.1.86), encoded by WP_014232490.1 or WP_014232616.1 or WP_020334842.1.
- 3-Oxododecanoyl-[acyl-carrier protein] + H+ + Nicotinamide adenine dinucleotide phosphate - reduced <=> (R)-3-Hydroxydodecanoyl-[acyl-carrier protein] + Nicotinamide adenine dinucleotide phosphate in the cytosol. 3-oxoacyl-[acyl-carrier-protein] reductase (n-C12:0) (EC 2.3.1.86), encoded by WP_014233979.1 or WP_020333736.1 or WP_020334192.1 or WP_024372813.1.
- (R)-3-Hydroxydodecanoyl-[acyl-carrier protein] => H2O + Trans-Dodec-2-enoyl-[acyl-carrier protein] in the cytosol. 3-hydroxyacyl-[acyl-carrier-protein] dehydratase (n-C12:0) (EC 4.2.1.59), encoded by WP_014231880.1 or WP_014232754.1.
- H+ + Nicotinamide adenine dinucleotide - reduced + Trans-Dodec-2-enoyl-[acyl-carrier protein] => Dodecanoyl-ACP (n-C12:0ACP) + Nicotinamide adenine dinucleotide in the cytosol. Enoyl-[acyl-carrier-protein] reductase (NADH) (n-C12:0) (EC 2.3.1.-), encoded by WP_020333770.1.
- Dodecanoyl-ACP (n-C12:0ACP) + H+ + Malonyl-[acyl-carrier protein] => 3-Oxotetradecanoyl-[acyl-carrier protein] + Acyl carrier protein + CO2 in the cytosol. 3-oxoacyl-[acyl-carrier-protein] synthase (n-C14:0) (EC 2.3.1.86), encoded by WP_014232490.1 or WP_014232616.1 or WP_020334842.1.
- 3-Oxotetradecanoyl-[acyl-carrier protein] + H+ + Nicotinamide adenine dinucleotide phosphate - reduced <=> (R)-3-Hydroxytetradecanoyl-[acyl-carrier protein] + Nicotinamide adenine dinucleotide phosphate in the cytosol. 3-oxoacyl-[acyl-carrier-protein] reductase (n-C14:0) (EC 2.3.1.86), encoded by WP_014233979.1 or WP_020333736.1 or WP_020334192.1 or WP_024372813.1.
- (R)-3-Hydroxytetradecanoyl-[acyl-carrier protein] => H2O + Trans-Tetradec-2-enoyl-[acyl-carrier protein] in the cytosol. 3-hydroxyacyl-[acyl-carrier-protein] dehydratase (n-C14:0) (EC 4.2.1.59), encoded by WP_014231880.1 or WP_014232754.1.
- H+ + Nicotinamide adenine dinucleotide - reduced + Trans-Tetradec-2-enoyl-[acyl-carrier protein] => Myristoyl-ACP (n-C14:0ACP) + Nicotinamide adenine dinucleotide in the cytosol. Enoyl-[acyl-carrier-protein] reductase (NADH) (n-C14:0) (EC 2.3.1.-), encoded by WP_020333770.1.
- H+ + Malonyl-[acyl-carrier protein] + Myristoyl-ACP (n-C14:0ACP) => 3-Oxohexadecanoyl-[acyl-carrier protein] + Acyl carrier protein + CO2 in the cytosol. 3-oxoacyl-[acyl-carrier-protein] synthase (n-C16:0) (EC 2.3.1.86), encoded by WP_014232490.1 or WP_014232616.1 or WP_020334842.1.
- 3-Oxohexadecanoyl-[acyl-carrier protein] + H+ + Nicotinamide adenine dinucleotide phosphate - reduced <=> R-3-hydroxypalmitoyl-[acyl-carrier protein] + Nicotinamide adenine dinucleotide phosphate in the cytosol. 3-oxoacyl-[acyl-carrier-protein] reductase (n-C16:0) (EC 2.3.1.86), encoded by WP_014233979.1 or WP_020333736.1 or WP_020334192.1 or WP_024372813.1.
- R-3-hydroxypalmitoyl-[acyl-carrier protein] => H2O + Trans-Hexadec-2-enoyl-[acyl-carrier protein] in the cytosol. 3-hydroxyacyl-[acyl-carrier-protein] dehydratase (n-C16:0) (EC 4.2.1.59), encoded by WP_014231880.1 or WP_014232754.1.
- H+ + Nicotinamide adenine dinucleotide - reduced + Trans-Hexadec-2-enoyl-[acyl-carrier protein] => Nicotinamide adenine dinucleotide + Palmitoyl-ACP (n-C16:0ACP) in the cytosol. Enoyl-[acyl-carrier-protein] reductase (NADH) (n-C16:0) (EC 1.3.1.9), encoded by WP_020333770.1.
- H+ + Malonyl-[acyl-carrier protein] + Palmitoyl-ACP (n-C16:0ACP) => 3-Oxooctadecanoyl-[acyl-carrier protein] + Acyl carrier protein + CO2 in the cytosol. 3-oxoacyl-[acyl-carrier-protein] synthase (n-C18:0) (EC 2.3.1.41), encoded by WP_014232490.1 or WP_014232616.1 or WP_020334842.1.
- 3-Oxooctadecanoyl-[acyl-carrier protein] + H+ + Nicotinamide adenine dinucleotide phosphate - reduced <=> (R)-3-Hydroxyoctadecanoyl-[acyl-carrier protein] + Nicotinamide adenine dinucleotide phosphate in the cytosol. 3-oxoacyl-[acyl-carrier-protein] reductase (n-C18:0) (EC 1.1.1.100), encoded by WP_014233979.1 or WP_020333736.1 or WP_020334192.1 or WP_024372813.1.
- (R)-3-Hydroxyoctadecanoyl-[acyl-carrier protein] => H2O + Trans-octadec-2-enoyl-[acyl-carrier protein] in the cytosol. 3-hydroxyacyl-[acyl-carrier-protein] dehydratase (n-C18:0) (EC 4.2.1.61), encoded by WP_014231880.1 or WP_014232754.1.
- H+ + Nicotinamide adenine dinucleotide - reduced + Trans-octadec-2-enoyl-[acyl-carrier protein] => Nicotinamide adenine dinucleotide + Octadecanoyl-ACP (n-C18:0ACP) in the cytosol. Enoyl-[acyl-carrier-protein] reductase (NADH) (n-C18:0) (EC 1.3.1.9), encoded by WP_020333770.1.
- Acyl carrier protein + ATP + Tetradecanoate (n-C14:0) => AMP + Myristoyl-ACP (n-C14:0ACP) + Diphosphate in the cytosol. Acyl-[acyl-carrier-protein] synthetase (n-C14:0) (EC 6.2.1.20), encoded by WP_004406112.1 or WP_020336159.1.
- H2O + Myristoyl-ACP (n-C14:0ACP) => Acyl carrier protein + H+ + Tetradecanoate (n-C14:0) in the cytosol. Fatty-acyl-ACP hydrolase (EC 3.1.2.14), encoded by WP_020334919.1.
- Acyl carrier protein + ATP + Tetradecenoate (n-C14:1) => AMP + Diphosphate + Cis-tetradec-7-enoyl-[acyl-carrier protein] (n-C14:1) in the cytosol. Acyl-[acyl-carrier-protein] synthetase  (n-C14:1) (EC 6.2.1.20), encoded by WP_004406112.1 or WP_020336159.1.
- H+ + Malonyl-[acyl-carrier protein] + Cis-tetradec-7-enoyl-[acyl-carrier protein] (n-C14:1) => 3-oxo-cis-palm-9-eoyl-[acyl-carrier protein] + Acyl carrier protein + CO2 in the cytosol. 3-oxoacyl-[acyl-carrier-protein] synthase (n-C16:1) (EC 2.3.1.41), encoded by WP_014232616.1 or WP_020334842.1.
- 3-oxo-cis-palm-9-eoyl-[acyl-carrier protein] + H+ + Nicotinamide adenine dinucleotide phosphate - reduced => (R)-3-hydroxy-cis-palm-9-eoyl-[acyl-carrier protein] + Nicotinamide adenine dinucleotide phosphate in the cytosol. 3-oxoacyl-[acyl-carrier-protein] reductase (n-C16:1) (EC 1.1.1.100), encoded by WP_014233979.1 or WP_020333736.1 or WP_020334192.1 or WP_024372813.1.
- (R)-3-hydroxy-cis-palm-9-eoyl-[acyl-carrier protein] => H2O + Trans-3-cis-9-palmitoleoyl-[acyl-carrier protein] in the cytosol. 3-hydroxyacyl-[acyl-carrier-protein] dehydratase (n-C16:1) (EC 4.2.1.61), encoded by WP_014231880.1 or WP_014232754.1.
- H+ + Nicotinamide adenine dinucleotide - reduced + Trans-3-cis-9-palmitoleoyl-[acyl-carrier protein] => Cis-hexadec-9-enoyl-[acyl-carrier protein] (n-C16:1) + Nicotinamide adenine dinucleotide in the cytosol. Enoyl-[acyl-carrier-protein] reductase (NADH) (n-C16:1) (EC 1.3.1.9), encoded by WP_020333770.1.
- H+ + Cis-hexadec-9-enoyl-[acyl-carrier protein] (n-C16:1) + Malonyl-[acyl-carrier protein] => 3-oxo-cis-vacc-11-enoyl-[acyl-carrier protein] + Acyl carrier protein + CO2 in the cytosol. 3-oxoacyl-[acyl-carrier-protein] synthase (n-C18:1) (EC 2.3.1.179), encoded by WP_014232490.1 or WP_014232616.1 or WP_020334842.1.
- 3-oxo-cis-vacc-11-enoyl-[acyl-carrier protein] + H+ + Nicotinamide adenine dinucleotide phosphate - reduced => (R)-3-hydroxy-cis-vacc-11-enoyl-[acyl-carrier protein] + Nicotinamide adenine dinucleotide phosphate in the cytosol. 3-oxoacyl-[acyl-carrier-protein] reductase (n-C18:1) (EC 1.1.1.100), encoded by WP_014233979.1 or WP_020333736.1 or WP_020334192.1 or WP_024372813.1.
- (R)-3-hydroxy-cis-vacc-11-enoyl-[acyl-carrier protein] => H2O + Trans-3-cis-11-vacceoyl-[acyl-carrier protein] in the cytosol. 3-hydroxyacyl-[acyl-carrier-protein] dehydratase (n-C18:1) (EC 4.2.1.61), encoded by WP_014231880.1 or WP_014232754.1.
- H+ + Nicotinamide adenine dinucleotide - reduced + Trans-3-cis-11-vacceoyl-[acyl-carrier protein] => Nicotinamide adenine dinucleotide + Cis-octadec-11-enoyl-[acyl-carrier protein] (n-C18:1) in the cytosol. Enoyl-[acyl-carrier-protein] reductase (NADH) (n-C18:1) (EC 1.3.1.9), encoded by WP_020333770.1.
- Acyl carrier protein + ATP + Hexadecanoate (n-C16:0) => AMP + Palmitoyl-ACP (n-C16:0ACP) + Diphosphate in the cytosol. Acyl-[acyl-carrier-protein] synthetase  (n-C16:0) (EC 6.2.1.20), encoded by WP_004406112.1 or WP_020336159.1.
- H2O + Palmitoyl-ACP (n-C16:0ACP) => Acyl carrier protein + H+ + Hexadecanoate (n-C16:0) in the cytosol. Fatty-acyl-ACP hydrolase (EC 3.1.2.14), encoded by WP_020334919.1.
- Acyl carrier protein + ATP + Hexadecenoate (n-C16:1) => AMP + Cis-hexadec-9-enoyl-[acyl-carrier protein] (n-C16:1) + Diphosphate in the cytosol. Acyl-[acyl-carrier-protein] synthetase  (n-C16:1), encoded by WP_004406112.1 or WP_020336159.1.
- H2O + Cis-hexadec-9-enoyl-[acyl-carrier protein] (n-C16:1) => Acyl carrier protein + H+ + Hexadecenoate (n-C16:1) in the cytosol. Fatty-acyl-ACP hydrolase (EC 3.1.2.14), encoded by WP_020334919.1.
- Acyl carrier protein + ATP + Octadecenoate (n-C18:1) => AMP + Cis-octadec-11-enoyl-[acyl-carrier protein] (n-C18:1) + Diphosphate in the cytosol. Acyl-[acyl-carrier-protein] synthetase  (n-C18:1), encoded by WP_004406112.1 or WP_020336159.1.
- Acyl carrier protein + ATP + Octadecanoate (n-C18:0) => AMP + Octadecanoyl-ACP (n-C18:0ACP) + Diphosphate in the cytosol. Acyl-[acyl-carrier-protein] synthetase  (n-C18:0) (EC 6.2.1.20), encoded by WP_004406112.1 or WP_020336159.1.
- Acyl carrier protein + ATP + Dodecanoate (n-C12:0) => AMP + Dodecanoyl-ACP (n-C12:0ACP) + Diphosphate in the cytosol. Acyl-[acyl-carrier-protein] synthetase  (n-C12:0) (EC 6.2.1.), encoded by WP_004406112.1 or WP_020336159.1.
- Dodecanoyl-ACP (n-C12:0ACP) + H2O => Acyl carrier protein + Dodecanoate (n-C12:0) + H+ in the cytosol. Fatty-acyl-ACP hydrolase (EC 3.1.2.21), encoded by WP_020334919.1.
- Acyl carrier protein + ATP + Decanoate (n-C10:0) => AMP + Decanoyl-ACP (n-C10:0ACP) + Diphosphate in the cytosol. Acyl-[acyl-carrier-protein] synthetase  (n-C10:0) (EC 6.2.1.20), encoded by WP_004406112.1 or WP_020336159.1.
- Decanoyl-ACP (n-C10:0ACP) + H2O => Acyl carrier protein + Decanoate (n-C10:0) + H+ in the cytosol. Fatty-acyl-ACP hydrolase (EC 3.1.2.21), encoded by WP_020334919.1.
- Acyl carrier protein + ATP + Octanoate (n-C8:0) => AMP + Octanoyl-ACP (n-C8:0ACP) + Diphosphate in the cytosol. Acyl-[acyl-carrier-protein] synthetase  (n-C8:0) (EC 6.2.1.), encoded by WP_004406112.1 or WP_020336159.1.
- H2O + Octanoyl-ACP (n-C8:0ACP) => Acyl carrier protein + H+ + Octanoate (n-C8:0) in the cytosol. Fatty-acyl-ACP hydrolase (EC 3.1.2.21), encoded by WP_020334919.1.
- H2O + Cis-tetradec-7-enoyl-[acyl-carrier protein] (n-C14:1) => Acyl carrier protein + H+ + Tetradecenoate (n-C14:1) in the cytosol. Fatty-acyl-ACP hydrolase (EC 3.1.2.14), encoded by WP_020334919.1.
- Trans-Dec-2-enoyl-[acyl-carrier protein] <=> Cis-dec-3-enoyl-[acyl-carrier protein] (n-C10:1) in the cytosol. Trans-2-decenoyl-ACP isomerase, encoded by WP_014231880.1.
- Cis-dec-3-enoyl-[acyl-carrier protein] (n-C10:1) + H+ + Malonyl-[acyl-carrier protein] => 3-oxo-cis-dodec-5-enoyl-[acyl-carrier protein] + Acyl carrier protein + CO2 in the cytosol. 3-oxoacyl-[acyl-carrier-protein] synthase (n-C12:1) (EC 2.3.1.41), encoded by WP_014232616.1 or WP_020334842.1.
- 3-oxo-cis-dodec-5-enoyl-[acyl-carrier protein] + H+ + Nicotinamide adenine dinucleotide phosphate - reduced => (R)-3-hydroxy-cis-dodec-5-enoyl-[acyl-carrier protein] + Nicotinamide adenine dinucleotide phosphate in the cytosol. 3-oxoacyl-[acyl-carrier-protein] reductase (n-C12:1) (EC 1.1.1.100), encoded by WP_014233979.1 or WP_020333736.1 or WP_020334192.1 or WP_024372813.1.
- (R)-3-hydroxy-cis-dodec-5-enoyl-[acyl-carrier protein] => H2O + Trans-3-cis-5-dodecenoyl-[acyl-carrier protein] in the cytosol. 3-hydroxyacyl-[acyl-carrier-protein] dehydratase (n-C12:1) (EC 4.2.1.61), encoded by WP_014231880.1 or WP_014232754.1.
- H+ + Nicotinamide adenine dinucleotide - reduced + Trans-3-cis-5-dodecenoyl-[acyl-carrier protein] => Cis-dodec-5-enoyl-[acyl-carrier protein] (n-C12:1) + Nicotinamide adenine dinucleotide in the cytosol. Enoyl-[acyl-carrier-protein] reductase (NADH) (n-C12:1) (EC 1.3.1.9), encoded by WP_020333770.1.
- Cis-dodec-5-enoyl-[acyl-carrier protein] (n-C12:1) + H+ + Malonyl-[acyl-carrier protein] => 3-oxo-cis-myristol-7-eoyl-[acyl-carrier protein] + Acyl carrier protein + CO2 in the cytosol. 3-oxoacyl-[acyl-carrier-protein] synthase (n-C14:1) (EC 2.3.1.41), encoded by WP_014232616.1 or WP_020334842.1.
- 3-oxo-cis-myristol-7-eoyl-[acyl-carrier protein] + H+ + Nicotinamide adenine dinucleotide phosphate - reduced => (R)-3-hydroxy-cis-myristol-7-eoyl-[acyl-carrier protein] + Nicotinamide adenine dinucleotide phosphate in the cytosol. 3-oxoacyl-[acyl-carrier-protein] reductase (n-C14:1) (EC 1.1.1.100), encoded by WP_014233979.1 or WP_020333736.1 or WP_020334192.1 or WP_024372813.1.
- (R)-3-hydroxy-cis-myristol-7-eoyl-[acyl-carrier protein] => H2O + Trans-3-cis-7-myristoleoyl-[acyl-carrier protein] in the cytosol. 3-hydroxyacyl-[acyl-carrier-protein] dehydratase (n-C14:1) (EC 4.2.1.61), encoded by WP_014231880.1 or WP_014232754.1.
- H+ + Nicotinamide adenine dinucleotide - reduced + Trans-3-cis-7-myristoleoyl-[acyl-carrier protein] => Nicotinamide adenine dinucleotide + Cis-tetradec-7-enoyl-[acyl-carrier protein] (n-C14:1) in the cytosol. Enoyl-[acyl-carrier-protein] reductase (NADH) (n-C14:1) (EC 1.3.1.9), encoded by WP_020333770.1.
- 2 D-Alanine + ATP <=> ADP + D-Alanyl-D-alanine + H+ + Phosphate in the cytosol. D-alanine-D-alanine ligase (reversible) (EC 6.3.2.4), encoded by WP_020334883.1.
- D-Alanyl-D-alanine + ATP + UDP-N-acetylmuramoyl-L-alanyl-D-gamma-glutamyl-meso-2,6-diaminopimelate => ADP + H+ + Phosphate + UDP-N-acetylmuramoyl-L-alanyl-D-glutamyl-meso-2,6-diaminopimeloyl-D-alanyl-D-alanine in the cytosol. UDP-N-acetylmuramoyl-L-alanyl-D-glutamyl-meso-2,6-diaminopimeloyl-D-alanyl-D-alanine synthetase (EC 6.3.2.10), encoded by WP_020335886.1.
- Undecaprenyl phosphate + UDP-N-acetylmuramoyl-L-alanyl-D-glutamyl-meso-2,6-diaminopimeloyl-D-alanyl-D-alanine => Undecaprenyl-diphospho-N-acetylmuramoyl-L-alanyl-D-glutamyl-meso-2,6-diaminopimeloyl-D-alanyl-D-alanine + UMP in the cytosol. Phospho-N-acetylmuramoyl-pentapeptide-transferase (meso-2,6-diaminopimelate) (EC 2.7.8.13), encoded by WP_014230799.1.
- UDP-N-acetyl-D-glucosamine + Undecaprenyl-diphospho-N-acetylmuramoyl-L-alanyl-D-glutamyl-meso-2,6-diaminopimeloyl-D-alanyl-D-alanine => H+ + Undecaprenyl-diphospho-N-acetylmuramoyl-(N-acetylglucosamine)-L-ala-D-glu-meso-2,6-diaminopimeloyl-D-ala-D-ala + UDP in the cytosol. UDP-N-acetylglucosamine-N-acetylmuramyl-(pentapeptide)pyrophosphoryl-undecaprenol N-acetylglucosamine transferase (EC 2.4.1.227), encoded by WP_020335890.1.
- Ethanolamine => Acetaldehyde + Ammonium in the cytosol. Ethanolamine ammonia-lyase (EC 4.3.1.7), encoded by WP_014233608.1 or WP_020334398.1 or (WP_014233608.1 and WP_020334398.1).
- ATP [cytosol] + Coenzyme A [cytosol] + Decanoate (n-C10:0) [periplasm] + H+ [periplasm] => AMP [cytosol] + Decanoyl-CoA (n-C10:0CoA) [cytosol] + H+ [cytosol] + Diphosphate [cytosol]. Fatty-acid-CoA ligase (decanoate transport via vectoral Co-A coupling), encoded by WP_020333762.1 or WP_020334442.1 or WP_020336111.1.
- Decanoyl-CoA (n-C10:0CoA) + H2O => Coenzyme A + Decanoate (n-C10:0) + H+ in the cytosol. Fatty-acid-CoA thioesterase (decanoate) (EC 3.1.2.2), encoded by WP_020332800.1.
- ATP [cytosol] + Coenzyme A [cytosol] + Dodecanoate (n-C12:0) [periplasm] + H+ [periplasm] => AMP [cytosol] + Dodecanoyl-CoA (n-C12:0CoA) [cytosol] + H+ [cytosol] + Diphosphate [cytosol]. Fatty-acid-CoA ligase (dodecanoate transport via vectoral Co-A coupling), encoded by WP_020333762.1 or WP_020334442.1 or WP_020336111.1.
- Dodecanoyl-CoA (n-C12:0CoA) + H2O => Coenzyme A + Dodecanoate (n-C12:0) + H+ in the cytosol. Fatty-acid-CoA thioesterase (dodecanoate) (EC 3.1.2.2), encoded by WP_020332800.1.
- ATP [cytosol] + Coenzyme A [cytosol] + H+ [periplasm] + Tetradecanoate (n-C14:0) [periplasm] => AMP [cytosol] + H+ [cytosol] + Diphosphate [cytosol] + Tetradecanoyl-CoA (n-C14:0CoA) [cytosol]. Fatty-acid-CoA ligase (tetradecanoate transport via vectoral Co-A coupling), encoded by WP_020333762.1 or WP_020334442.1 or WP_020336111.1.
- H2O + Tetradecanoyl-CoA (n-C14:0CoA) => Coenzyme A + H+ + Tetradecanoate (n-C14:0) in the cytosol. Fatty-acid-CoA thioesterase (tetradecanoate) (EC 3.1.2.2), encoded by WP_014234860.1 or WP_020332800.1.
- ATP [cytosol] + Coenzyme A [cytosol] + H+ [periplasm] + Tetradecenoate (n-C14:1) [periplasm] => AMP [cytosol] + H+ [cytosol] + Diphosphate [cytosol] + Tetradecenoyl-CoA (n-C14:1CoA) [cytosol]. Fatty-acid-CoA ligase (tetradecenoate transport via vectoral Co-A coupling), encoded by WP_020333762.1 or WP_020334442.1 or WP_020336111.1.
- H2O + Tetradecenoyl-CoA (n-C14:1CoA) => Coenzyme A + H+ + Tetradecenoate (n-C14:1) in the cytosol. Fatty-acid-CoA thioesterase (tetradecenoate), encoded by WP_020332800.1.
- ATP [cytosol] + Coenzyme A [cytosol] + H+ [periplasm] + Hexadecanoate (n-C16:0) [periplasm] => AMP [cytosol] + H+ [cytosol] + Palmitoyl-CoA (n-C16:0CoA) [cytosol] + Diphosphate [cytosol]. Fatty-acid-CoA ligase (hexadecanoate transport via vectoral Co-A coupling), encoded by WP_020333762.1 or WP_020334442.1 or WP_020336111.1.
- H2O + Palmitoyl-CoA (n-C16:0CoA) => Coenzyme A + H+ + Hexadecanoate (n-C16:0) in the cytosol. Fatty-acid-CoA thioesterase (hexadecanoate) (EC 3.1.2.22), encoded by WP_014234860.1 or WP_020332800.1.
- ATP [cytosol] + Coenzyme A [cytosol] + H+ [periplasm] + Hexadecenoate (n-C16:1) [periplasm] => AMP [cytosol] + H+ [cytosol] + Hexadecenoyl-CoA (n-C16:1CoA) [cytosol] + Diphosphate [cytosol]. Fatty-acid-CoA ligase (hexadecenoate transport via vectoral Co-A coupling), encoded by WP_020333762.1 or WP_020334442.1 or WP_020336111.1.
- H2O + Hexadecenoyl-CoA (n-C16:1CoA) => Coenzyme A + H+ + Hexadecenoate (n-C16:1) in the cytosol. Fatty-acid-CoA thioesterase (hexadecenoate), encoded by WP_014234860.1 or WP_020332800.1.
- ATP [cytosol] + Coenzyme A [cytosol] + H+ [periplasm] + Octadecanoate (n-C18:0) [periplasm] => AMP [cytosol] + H+ [cytosol] + Diphosphate [cytosol] + Stearoyl-CoA (n-C18:0CoA) [cytosol]. Fatty-acid-CoA ligase (octadecanoate transport via vectoral Co-A coupling), encoded by WP_020333762.1 or WP_020334442.1 or WP_020336111.1.
- H2O + Stearoyl-CoA (n-C18:0CoA) => Coenzyme A + H+ + Octadecanoate (n-C18:0) in the cytosol. Fatty-acid-CoA thioesterase (octadecanoate) (EC 3.1.2.2), encoded by WP_020332800.1.
- ATP [cytosol] + Coenzyme A [cytosol] + H+ [periplasm] + Octadecenoate (n-C18:1) [periplasm] => AMP [cytosol] + H+ [cytosol] + Octadecenoyl-CoA (n-C18:1CoA) [cytosol] + Diphosphate [cytosol]. Fatty-acid-CoA ligase (octadecenoate transport via vectoral Co-A coupling), encoded by WP_020333762.1 or WP_020334442.1 or WP_020336111.1.
- H2O + Octadecenoyl-CoA (n-C18:1CoA) => Coenzyme A + H+ + Octadecenoate (n-C18:1) in the cytosol. Fatty-acid-CoA thioesterase (octadecenoate), encoded by WP_020332800.1.
- ATP [cytosol] + Coenzyme A [cytosol] + H+ [periplasm] + Hexanoate (n-C6:0) [periplasm] => AMP [cytosol] + H+ [cytosol] + Hexanoyl-CoA (n-C6:0CoA) [cytosol] + Diphosphate [cytosol]. Fatty-acid-CoA ligase (hexanoate transport via vectoral Co-A coupling), encoded by WP_020333762.1 or WP_020334442.1 or WP_020336111.1.
- H2O + Hexanoyl-CoA (n-C6:0CoA) => Coenzyme A + H+ + Hexanoate (n-C6:0) in the cytosol. Fatty-acid-CoA thioesterase (hexanoate), encoded by WP_020332800.1.
- ATP [cytosol] + Coenzyme A [cytosol] + H+ [periplasm] + Octanoate (n-C8:0) [periplasm] => AMP [cytosol] + H+ [cytosol] + Octanoyl-CoA (n-C8:0CoA) [cytosol] + Diphosphate [cytosol]. Fatty-acid-CoA ligase (octanoate transport via vectoral Co-A coupling), encoded by WP_020333762.1 or WP_020334442.1 or WP_020336111.1.
- H2O + Octanoyl-CoA (n-C8:0CoA) => Coenzyme A + H+ + Octanoate (n-C8:0) in the cytosol. Fatty-acid-CoA thioesterase (octanoate), encoded by WP_020332800.1.
- Acetyl-CoA + D-Glucosamine 1-phosphate => N-Acetyl-D-glucosamine 1-phosphate + Coenzyme A + H+ in the cytosol. Glucosamine-1-phosphate N-acetyltransferase (EC 2.3.1.157), encoded by WP_014233410.1.
- N-Acetyl-D-glucosamine 1-phosphate + H+ + UTP => Diphosphate + UDP-N-acetyl-D-glucosamine in the cytosol. UDP-N-acetylglucosamine diphosphorylase (EC 2.7.7.23), encoded by WP_014233410.1.
- UDP-N-acetyl-D-glucosamine + Undecaprenyl phosphate => UMP + Undecaprenyl diphospho N-acetyl-glucosamine in the cytosol. UDP-N-acetylglucosamine:undecaprenylphosphate N-acetylglucosamine -1-phosphate transferase, encoded by WP_020335737.1.
- UDP-N-acetyl-D-mannosaminouronate + Undecaprenyl diphospho N-acetyl-glucosamine => H+ + UDP + Undecaprenyl-diphospho-N-acetylglucosamine-N-acetylmannosaminuronate in the cytosol. UDP-N-acetyl-D-mannosaminuronic acid transferase (EC 2.4.1.180), no gene assigned.
- DTDP-4-acetamido-4,6-dideoxy-D-galactose + Undecaprenyl-diphospho-N-acetylglucosamine-N-acetylmannosaminuronate => DTDP + H+ + Undecaprenyl-diphospho N-acetylglucosamine-N-acetylmannosaminuronate-N-acetamido-4,6-dideoxy-D-galactose in the cytosol. DTDP-N-4-acetamido-4,6-dideoxy-D-galactose transferase (EC 2.4.1.325), no gene assigned.
- UDP-N-acetyl-D-glucosamine <=> UDP-N-acetyl-D-mannosamine in the cytosol. UDP-N-acetylglucosamine 2-epimerase (EC 5.1.3.14), no gene assigned.
- H2O + 2 Nicotinamide adenine dinucleotide + UDP-N-acetyl-D-mannosamine => 3 H+ + 2 Nicotinamide adenine dinucleotide - reduced + UDP-N-acetyl-D-mannosaminouronate in the cytosol. UDP-N-acetyl-D-mannosamine oxidoreductase (EC 1.1.1.336), encoded by WP_020335773.1.
- Phosphoenolpyruvate + UDP-N-acetyl-D-glucosamine => Phosphate + UDP-N-acetyl-3-O-(1-carboxyvinyl)-D-glucosamine in the cytosol. UDP-N-acetylglucosamine 1-carboxyvinyltransferase (EC 2.5.1.7), encoded by WP_020334485.1.
- H+ + Nicotinamide adenine dinucleotide phosphate - reduced + UDP-N-acetyl-3-O-(1-carboxyvinyl)-D-glucosamine => Nicotinamide adenine dinucleotide phosphate + UDP-N-acetylmuramate in the cytosol. UDP-N-acetylenolpyruvoylglucosamine reductase (EC 1.3.1.98), encoded by WP_020334019.1.
- L-Alanine + ATP + UDP-N-acetylmuramate => ADP + H+ + Phosphate + UDP-N-acetylmuramoyl-L-alanine in the cytosol. UDP-N-acetylmuramoyl-L-alanine synthetase (EC 6.3.2.8), encoded by WP_020335891.1.
- ATP + D-Glutamate + UDP-N-acetylmuramoyl-L-alanine => ADP + H+ + Phosphate + UDP-N-acetylmuramoyl-L-alanyl-D-glutamate in the cytosol. UDP-N-acetylmuramoyl-L-alanyl-D-glutamate synthetase (EC 6.3.2.9), encoded by WP_020335888.1.
- Meso-2,6-Diaminoheptanedioate + ATP + UDP-N-acetylmuramoyl-L-alanyl-D-glutamate => ADP + H+ + Phosphate + UDP-N-acetylmuramoyl-L-alanyl-D-gamma-glutamyl-meso-2,6-diaminopimelate in the cytosol. UDP-N-acetylmuramoyl-L-alanyl-D-glutamyl-meso-2,6-diaminopimelate synthetase (EC 6.3.2.13), encoded by WP_020335885.1.
- DTTP + D-Glucose 1-phosphate + H+ => DTDPglucose + Diphosphate in the cytosol. Glucose-1-phosphate thymidylyltransferase (EC 2.7.7.24), encoded by WP_020335762.1.
- DTDPglucose => DTDP-4-dehydro-6-deoxy-D-glucose + H2O in the cytosol. DTDPglucose 4,6-dehydratase (EC 4.2.1.46), encoded by WP_020335553.1 or WP_020335757.1.
- DTDP-4-dehydro-6-deoxy-D-glucose + L-Glutamate => 2-Oxoglutarate + DTDP-4-amino-4,6-dideoxy-D-galactose in the cytosol. DTDP-4-amino-4,6-dideoxy-D-glucose transaminase (EC 2.6.1.59), no gene assigned.
- Acetyl-CoA + DTDP-4-amino-4,6-dideoxy-D-galactose => Coenzyme A + DTDP-4-acetamido-4,6-dideoxy-D-galactose + H+ in the cytosol. DTDP-4-amino-4,6-dideoxy-D-glucose acetyltransferase (EC 2.3.1.210), no gene assigned.
- DTDP-4-dehydro-6-deoxy-D-glucose => DTDP-4-dehydro-6-deoxy-L-mannose in the cytosol. DTDP-4-dehydrorhamnose 3,5-epimerase (EC 5.1.3.13), encoded by WP_020335761.1.
- DTDP-4-dehydro-6-deoxy-L-mannose + H+ + Nicotinamide adenine dinucleotide phosphate - reduced => DTDP-L-rhamnose + Nicotinamide adenine dinucleotide phosphate in the cytosol. DTDP-4-dehydrorhamnose reductase (EC 1.1.1.133), encoded by WP_020335758.1.
- D-Glucose 1-phosphate + H+ + UTP => Diphosphate + UDPglucose in the cytosol. UTP-glucose-1-phosphate uridylyltransferase (irreversible) (EC 2.7.7.9), encoded by WP_014233119.1.
- H2O + 2 Nicotinamide adenine dinucleotide + UDPglucose => 3 H+ + 2 Nicotinamide adenine dinucleotide - reduced + UDP-D-glucuronate in the cytosol. UDPglucose 6-dehydrogenase (EC 1.1.1.22), encoded by WP_020335767.1.
- D-Fructose 6-phosphate + L-Glutamine => D-Glucosamine 6-phosphate + L-Glutamate in the cytosol. Glutamine-fructose-6-phosphate transaminase (EC 2.6.1.16), encoded by WP_020335851.1.
- D-Glucosamine 1-phosphate <=> D-Glucosamine 6-phosphate in the cytosol. Phosphoglucosamine mutase (EC 5.4.2.10), encoded by WP_020333907.1.
- D-Glutamate <=> L-Glutamate in the cytosol. Glutamate racemase (EC 5.1.1.3), encoded by WP_014233294.1.
- H2O + 1D-myo-Inositol 1-phosphate => Myo-Inositol + Phosphate in the cytosol. Myo-inositol 1-phosphatase (EC 3.1.3.25), encoded by WP_014230926.1.
- H2O + 0.02 Phosphatidylethanolamine (ecoli) => H+ + 0.36 Hexadecanoate (n-C16:0) + 0.07 Hexadecenoate (n-C16:1) + 0.5 Octadecenoate (n-C18:1) + 0.02 Tetradecanoate (n-C14:0) + 0.05 Tetradecenoate (n-C14:1) + 0.02 Acyl-glycerophosphoethanolamine (E.coli) in the cytosol. Phosphlipase A (phosphatidylethanolamine), no gene assigned.
- H2O + 0.02 Acyl-glycerophosphoethanolamine (E.coli) => Sn-Glycero-3-phosphoethanolamine + H+ + 0.36 Hexadecanoate (n-C16:0) + 0.07 Hexadecenoate (n-C16:1) + 0.5 Octadecenoate (n-C18:1) + 0.02 Tetradecanoate (n-C14:0) + 0.05 Tetradecenoate (n-C14:1) in the cytosol. Lysophospholipase L (acyl-glycerophosphoethanolamine), no gene assigned.
- H2O + Undecaprenyl diphosphate => H+ + Phosphate + Undecaprenyl phosphate in the cytosol. Undecaprenyl-diphosphatase, encoded by WP_014230759.1 or WP_024372613.1.
- Undecaprenyl phosphate + Uridine 5''-diphospho-{beta}-4-deoxy-4-amino-L-arabinose => Undecaprenyl phosphate-4-amino-4-deoxy-L-arabinose + UDP in the cytosol. Undecaprenyl phosphate 4-amino-4-deoxy L-arabinose synthase, encoded by WP_014232459.1 or WP_020335006.1.
- H2O + Undecaprenyl diphosphate => H+ + Phosphate + Undecaprenyl phosphate in the extracellular space. Undecaprenyl-diphosphatase (periplasm), encoded by WP_014230759.1.
- H2O + Undecaprenyl diphosphate => H+ + Phosphate + Undecaprenyl phosphate in the periplasm. Undecaprenyl-diphosphatase (periplasm), encoded by WP_014230759.1 or WP_024372613.1.
- UDPgalactose => UDP-D-galacto-1,4-furanose in the cytosol. UDPgalactopyranose mutase (EC 5.4.99.9), encoded by WP_014230594.1.
- ATP + 0.02 1,2-Diacylglycerol (E.coli) => ADP + H+ + 0.02 Phosphatidate (E.coli) in the cytosol. Diacylglycerol kinase, encoded by WP_014230592.1.
- H2O + 0.02 Phosphatidate (E.coli) => Phosphate + 0.02 1,2-Diacylglycerol (E.coli) in the cytosol. Phosphatidate phosphatase, no gene assigned.

Genes: WP_014231880.1, WP_014232754.1, WP_014233979.1, WP_020333736.1, WP_020334192.1, WP_024372813.1, WP_014232490.1, WP_014232616.1, WP_020334842.1, WP_004406112.1, WP_020336159.1, WP_020335737.1, WP_020334883.1, WP_014230592.1, WP_020333770.1, WP_014233608.1, WP_020334398.1, WP_020334919.1, WP_020332800.1, WP_014234860.1, WP_020333762.1, WP_020334442.1, WP_020336111.1, WP_014233410.1, WP_020335762.1, WP_014233119.1, WP_020335851.1, WP_014233294.1, WP_014230926.1, WP_014230799.1, WP_020333907.1, WP_020335761.1, WP_020335758.1, WP_020335553.1, WP_020335757.1, WP_020335885.1, WP_020335773.1, WP_020334485.1, WP_020335890.1, WP_020335888.1, WP_020335891.1, WP_020334019.1, WP_014230759.1, WP_024372613.1, WP_014230594.1, WP_020335767.1, WP_020335886.1, WP_014232459.1, WP_020335006.1

Subsystem: Cell Envelope Biosynthesis